One subsystem of EMBL GEMs Lactobacillus kimchiensis DSM 24716, a genome-scale metabolic model of Lactobacillus kimchiensis DSM 24716: 11 reactions and 8 genes.
The model file names no subsystems; reactions are grouped by the subsystem or pathway that their identifiers have in BiGG, VMH, KEGG or MetaCyc, so a group may be only a fragment of its pathway.

- H2O + NAD+ + Aminoacetaldehyde -> Glycine + H+ + NADH in the cytosol. Aldehyde dehydrogenase  aminoacetaldehyde  NAD, no gene assigned.
- L-Arabinose + H+ + NADPH <-> NADP+ + L Arabinitol in the cytosol. Arabinose reductase (EC 1.1.1.2, 1.1.1.21), encoded by WP_057881344.1.
- H2O + Cellobiose -> 2 D-Glucose in the extracellular space. Beta glucosidase  cellobiose (EC 3.2.1.21, 3.2.1.74), encoded by WP_057880751.1.
- H2O + Alpha Methyl D glucoside -> D-Glucose + Methanol in the extracellular space. Beta glucosidase  methyl alpha D glucoside (EC 3.2.1.21), encoded by WP_057880751.1.
- H2O + Beta Methylglucoside -> D-Glucose + Methanol in the extracellular space. Beta glucosidase (EC 3.2.1.21), encoded by WP_057880751.1.
- 2 Glyoxylate + H+ -> CO2 + 2 Hydroxy 3 oxopropanoate in the cytosol. Glyoxalate carboligase (EC 4.1.1.47), encoded by WP_057881403.1.
- (R)-Glycerate + NAD+ <-> H+ + NADH + 2 Hydroxy 3 oxopropanoate in the cytosol. 2 hydroxy 3 oxopropionate reductase  NAD (EC 1.1.1, 1.1.1.60), encoded by WP_057880372.1.
- ATP + D Gluconate -> 6-Phospho-D-gluconate + ADP + H+ in the cytosol. Gluconokinase (EC 2.7.1.12), encoded by WP_057880737.1.
- 2 H2O + Dextrin -> 2 D-Glucose in the cytosol. Maltodextrin glucosidase  dextrin, encoded by WP_057881484.1.
- Beta D glucose 6 phosphate <-> Beta D Glucose 1 phosphate in the cytosol. B phosphoglucomutase (EC 5.4.2.6), encoded by WP_057881158.1.
- H2O + Salicin 6-phosphate -> D-Glucose 6-phosphate + 2 Hydroxymethyl phenol in the cytosol. Salicin 6 phosphate glucohydrolase (EC 3.2.1.86), encoded by WP_057880065.1.

Genes: WP_057881344.1, WP_057880751.1, WP_057881403.1, WP_057880737.1, WP_057880372.1, WP_057881484.1, WP_057881158.1, WP_057880065.1

Subsystem: Carbohydrates and related molecules